One subsystem of 28113.3 (emmamglass/ProbioticsAndWomensHealth), a genome-scale metabolic model of Prevotella heparinolytica: 10 reactions and 9 genes.
The model file names no subsystems; reactions are grouped by the subsystem or pathway that their identifiers have in BiGG, VMH, KEGG or MetaCyc, so a group may be only a fragment of its pathway.
Identifiers like erm:EYR00_04730 are KEGG genes, often of other species, which seem to stand in for this genome's matching genes.

reaction | equation | compartment | EC | gene rule | PMID
5-amino-6-(5-phosphoribitylamino)uracil phosphatase | 5-Amino-6--5-phosphoribitylaminouracil + H2O => Phosphate + 4--1-D-Ribitylamino-5-aminouracil | cytosol | 3.1.3.-, 3.1.3.104 | erm:EYR00_04730 or fpn:ABE65_007360 | -
5-amino-6-(D-ribitylamino)uracil butanedionetransferase | 4--1-D-Ribitylamino-5-aminouracil + 3-4-dihydroxy-2-butanone4-phosphate => 2 H2O + Phosphate + H+ + 6-7-Dimethyl-8--1-D-ribityllumazine | cytosol | 2.5.1.78 | bhf:C3V43_13810 | -
6,7-Dimethyl-8-(1-D-ribityl)lumazine:6,7-dimethyl-8-(1-D-ribityl) | 2 6-7-Dimethyl-8--1-D-ribityllumazine + H+ => 4--1-D-Ribitylamino-5-aminouracil + Riboflavin | cytosol | 2.5.1.9 | bhf:C3V43_13165 | -
ATP:riboflavin 5'-phosphotransferase | ATP + Riboflavin <=> ADP + FMN | cytosol | 2.7.1.26 | bhf:C3V43_11165 or sbr:SY1_23010 | -
Fmn Hydrolase | H2O + FMN => Phosphate + H+ + Riboflavin | cytosol | 3.1.3.-, 3.1.3.102, 3.1.3.2 | erm:EYR00_04730 | -
ATP:FMN adenylyltransferase | ATP + FMN => PPi + FAD | cytosol | 2.7.7.2 | bhf:C3V43_11165 or sbr:SY1_23010 | -
5-Amino-6-(5-Phosphoribitylamino)Uracil:Nadp+ 1'-Oxidoreductase | NADP + 5-Amino-6--5-phosphoribitylaminouracil <=> NADPH + H+ + 5-Amino-6--5-phosphoribosylaminouracil | cytosol | 1.1.1.193 | bhf:C3V43_07370 | -
3,4-Dihydroxy-2-butanone 4-phosphate synthase | D-Ribulose5-phosphate => 3-4-dihydroxy-2-butanone4-phosphate + Formate + H+ | cytosol | 4.1.99.12 | bhf:C3V43_10790 or bhf:C3V43_14635 | -
GTP 7,8-8,9-dihydrolase (diphosphate-forming) | 3 H2O + GTP => PPi + Formate + 3 H+ + 2,5-Diamino-6-(5'-phosphoribosylamino)-4-pyrimidineone | cytosol | 3.5.4.25 | bhf:C3V43_14635 | -
2,5-Diamino-6-hydroxy-4-(5-phosphoribosylamino)-pyrimidine 2-aminohydrolase | 2,5-Diamino-6-(5'-phosphoribosylamino)-4-pyrimidineone + H2O + H+ => 5-Amino-6--5-phosphoribosylaminouracil + NH3 | cytosol | 3.5.4.26 | bhf:C3V43_07370 | -

Genes: bhf:C3V43_13165, erm:EYR00_04730, fpn:ABE65_007360, bhf:C3V43_07370, bhf:C3V43_11165, sbr:SY1_23010, bhf:C3V43_10790, bhf:C3V43_14635, bhf:C3V43_13810

Subsystem: Riboflavin metabolism